# Protein homeostasis > proteolysis > protease inhibitor activities > Kunitz protease inhibitor

Organism: Solanum tuberosum
Source: MapMan bin assignment (PLAZA 5.0)

Genes assigned to this bin (31):
LOC102577642 LOC102577681 LOC102580870 LOC102581542 LOC102589278 LOC102589605 LOC102589829 LOC102592480 LOC102592819 LOC102593157 LOC102593917 LOC102594910 LOC102595571 LOC102596494 LOC102597537 LOC102597758 LOC102597848 LOC102598156 LOC102598489 LOC102599070 LOC102604256 LOC102604582 LOC102604921 LOC107060642 LOC107061746
LOC107062008 PGSC0003DMG400010134 PGSC0003DMG400010137 PGSC0003DMG400010139 PGSC0003DMG400010146 PGSC0003DMG400010148

Identifier: 19.4.6.2
Parent bin: Protein homeostasis > proteolysis > protease inhibitor activities
